Protein biosynthesis > organelle machinery > plastidial ribosome > small ribosomal subunit proteome > component psRPS7
Hordeum vulgare, MapMan bin assignment (PLAZA 5.0)

Identifier: 17.7.2.2.7
Parent bin: Protein biosynthesis > organelle machinery > plastidial ribosome > small ribosomal subunit proteome

Genes assigned to this bin (7):
Horvu_MOREX_2H01G760900, Horvu_MOREX_2H01G370800, Horvu_MOREX_2H01G760200, Horvu_MOREX_2H01G421200, Horvu_MOREX_Un01G076300, Horvu_MOREX_5H01G018300, Horvu_MOREX_Un01G076200
